Phytohormone action > salicylic acid
Oropetium thomaeum, MapMan bin assignment (PLAZA 5.0)

Identifier: 11.8
Parent bin: Phytohormone action
Child terms with annotated genes: Phytohormone action > salicylic acid > biosynthesis (1); Phytohormone action > salicylic acid > perception and signal transduction (3); Phytohormone action > salicylic acid > conjugation and degradation (1); Phytohormone action > salicylic acid > transport (1)

Phytohormone action > salicylic acid > biosynthesis (1):
Ot_Chr2_g05898

Phytohormone action > salicylic acid > perception and signal transduction (3):
Ot_Chr3_g12640 Ot_Chr3_g07390 Ot_Chr4_gn35513

Phytohormone action > salicylic acid > conjugation and degradation (1):
Ot_Chr6_gn36988

Phytohormone action > salicylic acid > transport (1):
Ot_Chr1_g14203
